Organism: Desulfomarina profundi KT2, genome GCF_019703855.1 (Thermodesulfobacteriota); 1 of 7 orthologous groups of one pathway present.

- DotG, Type IVB secretion/DNA transfer system protein DotG/IcmE, contains pentapeptide repeats (COG1357): LO777_RS04680 (WP_228856393.1, 306 aa), LO777_RS06615 (WP_228857342.1, 350 aa)
Not found in this genome: DotC (COG6034), DotD (COG6035), DotE (COG6036), DotF (COG6037), DotH (COG6038), DotN (COG6039)

Pathway or system: Type IVB secretion/DNA transfer system.
